Pathway: Chloroalkane and chloroalkene degradation - Candidatus Planktophila lacus
KEGG pathway plan00625
Organism: Candidatus Planktophila lacus (Prokaryotes > Bacteria > Actinomycetota > Planktophila)
The steps and any description are KEGG's general ones. This genome's genes are matched to them by orthology.
Class: Metabolism > Xenobiotics biodegradation and metabolism

[Reactions]
  Chloroacetaldehyde => Chloroacetic acid. Chloroacetaldehyde + NAD+ + H2O <=> Chloroacetic acid + NADH + H+ (R05286, EC 1.2.1.3). Catalysed by aldehyde dehydrogenase (NAD+): A1s21148_05625.
  trans-3-Chloroallyl aldehyde => trans-3-Chloroacrylic acid. trans-3-Chloroallyl aldehyde + H2O <=> trans-3-Chloroacrylic acid + 2 H+ (R05237, EC 1.2.1.3). Catalysed by aldehyde dehydrogenase (NAD+): A1s21148_05625.
  cis-3-Chloroallyl aldehyde => cis-3-Chloroacrylic acid. cis-3-Chloroallyl aldehyde + H2O <=> cis-3-Chloroacrylic acid + 2 H+ (R05238, EC 1.2.1.3). Catalysed by aldehyde dehydrogenase (NAD+): A1s21148_05625.
